Histidine metabolism in Brettanomyces bruxellensis
Subsystem of ecModel_batch (Yeast-Species-GEMs, ec_Dekkera_bruxellensis_GEM), a genome-scale metabolic model of Brettanomyces bruxellensis. It holds 19 reactions and 12 genes.

1. aldehyde dehydrogenase (3-aminopropanal, NAD), EC 1.2.1.3
   3-aminopropanal + H2O + NAD -> beta-alanine + 2 H+ + NADH  (cytoplasm)
   Genes: HFD1 [Dekkera_bruxellensis@Seq_3524] or ALD3 [YMR169C] or ALD2 [A0A3F2Y8B2_DEKBR]

2. aldehyde dehydrogenase (acetaldehyde, NADP), EC 1.2.1.4
   acetaldehyde + H2O + NADP(+) -> acetate + 2 H+ + NADPH  (cytoplasm)
   Genes: ALD6 [YPL061W]

3. aldehyde dehydrogenase (acetylaldehyde, NAD), EC 1.2.1.5
   acetaldehyde + H2O + NAD -> acetate + 2 H+ + NADH  (mitochondrion)
   Genes: ALD4 [YOR374W]

4. aldehyde dehydrogenase (acetylaldehyde, NADP), EC 1.2.1.5
   acetaldehyde + H2O + NADP(+) -> acetate + 2 H+ + NADPH  (mitochondrion)
   Genes: ALD5 [Dekkera_bruxellensis@Seq_1901] or ALD4 [YOR374W]

5. aldehyde dehydrogenase (indole-3-acetaldehyde, NAD), EC 1.2.1.5
   H2O + indol-3-ylacetaldehyde + NAD -> 2 H+ + indole-3-acetate + NADH  (mitochondrion)
   Genes: ALD4 [YOR374W]

6. aldehyde dehydrogenase (indole-3-acetaldehyde, NADP), EC 1.2.1.4
   H2O + indol-3-ylacetaldehyde + NADP(+) -> 2 H+ + indole-3-acetate + NADPH  (cytoplasm)
   Genes: ALD6 [YPL061W]

7. aldehyde dehydrogenase (indole-3-acetaldehyde, NADP), EC 1.2.1.5
   H2O + indol-3-ylacetaldehyde + NADP(+) -> 2 H+ + indole-3-acetate + NADPH  (mitochondrion)
   Genes: ALD5 [Dekkera_bruxellensis@Seq_1901] or ALD4 [YOR374W]

8. aldehyde dehydrogenase (phenylacetaldehyde, NAD), EC 1.2.1.3
   H2O + NAD + phenylacetaldehyde -> 2 H+ + NADH + phenylacetic acid  (cytoplasm)
   Genes: ALD3 [YMR169C] or ALD2 [A0A3F2Y8B2_DEKBR]

9. Aminobutyraldehyde dehydrogenase, EC 1.2.1.5
   4-aminobutanal + H2O + NAD -> gamma-aminobutyrate + 2 H+ + NADH  (mitochondrion)
   Genes: ALD4 [YOR374W]

10. acetaldehyde dehydrogenase, EC 1.2.1.3
   acetaldehyde + H2O + NAD -> acetate + H+ + NADH  (cytoplasm)
   Genes: HFD1 [Dekkera_bruxellensis@Seq_3524] or ALD2 [A0A3F2Y8B2_DEKBR] or ALD5 [Dekkera_bruxellensis@Seq_1901] or ALD4 [YOR374W]

11. phosphoribosyl-ATP pyrophosphatase (No1)
   5-phosphoribosyl-ATP + H2O + 7.9365e-06 prot_A0A3F2Y1R4 -> 1-(5-phosphoribosyl)-5'-AMP + diphosphate + H+  (cytoplasm)
   Genes: HIS4 [A0A3F2Y1R4_DEKBR]

12. phosphoribosyl-AMP cyclohydrolase (No1)
   1-(5-phosphoribosyl)-5'-AMP + H2O + 7.9365e-06 prot_A0A3F2Y1R4 -> 1-(5-phospho-D-ribosyl)-5-[(5-phospho-D-ribosylamino)methylideneamino]imidazole-4-carboxamide  (cytoplasm)
   Genes: HIS4 [A0A3F2Y1R4_DEKBR]

13. 1-(5-phosphoribosyl)-5-[(5-phosphoribosylamino)methylideneamino)imidazole-4-carboxamide isomerase (No1)
   1-(5-phospho-D-ribosyl)-5-[(5-phospho-D-ribosylamino)methylideneamino]imidazole-4-carboxamide + 8.6806e-06 prot_A0A3F2Y6R5 -> 5-[(5-phospho-1-deoxy-D-ribulos-1-ylamino)methylideneamino]-1-(5-phospho-D-ribosyl)imidazole-4-carboxamide  (cytoplasm)
   Genes: HIS6 [A0A3F2Y6R5_DEKBR]

14. Imidazole-glycerol-3-phosphate synthase, EC 2.4.2.-, 4.1.3.-
   5-[(5-phospho-1-deoxy-D-ribulos-1-ylamino)methylideneamino]-1-(5-phospho-D-ribosyl)imidazole-4-carboxamide + L-glutamine -> AICAR + D-erythro-1-(imidazol-4-yl)glycerol 3-phosphate + H+ + L-glutamate  (cytoplasm)
   Genes: HIS7 [Dekkera_bruxellensis@Seq_5044]

15. imidazoleglycerol-phosphate dehydratase (No1)
   D-erythro-1-(imidazol-4-yl)glycerol 3-phosphate + 2.7778e-07 prot_A0A3F2XXA3 -> 3-(imidazol-4-yl)-2-oxopropyl dihydrogen phosphate + H2O  (cytoplasm)
   Genes: HIS3 [A0A3F2XXA3_DEKBR]

16. histidinol-phosphate transaminase, EC 2.6.1.9
   3-(imidazol-4-yl)-2-oxopropyl dihydrogen phosphate + L-glutamate -> 2-oxoglutarate + L-histidinol phosphate  (cytoplasm)
   Genes: HIS5 [A0A3F2Y658_DEKBR]

17. histidinol-phosphatase (No1)
   H2O + L-histidinol phosphate + 1.298e-07 prot_A0A3F2Y7K4 -> L-histidinol + phosphate  (cytoplasm)
   Genes: HIS2 [A0A3F2Y7K4_DEKBR]

18. histidinol dehydrogenase (No1)
   H2O + L-histidinol + 2 NAD + 7.9365e-06 prot_A0A3F2Y1R4 -> 3 H+ + L-histidine + 2 NADH  (cytoplasm)
   Genes: HIS4 [A0A3F2Y1R4_DEKBR]

19. raffinose invertase (No1)
   raffinose [extracellular] + 8.6806e-06 prot_A0A3F2Y6R5 [cytoplasm] -> D-fructose [extracellular] + melibiose [extracellular]
   Genes: HIS6 [A0A3F2Y6R5_DEKBR]

Genes: HFD1, ALD3, ALD2, ALD6, ALD4, ALD5, HIS5, HIS7, HIS6, HIS4, HIS2, HIS3